Gut microbiome atlas model msp_1737: Purine metabolism
Organism: Bacteroides stercorirosoris (metagenomic species pangenome msp_1737)
70 reactions.
The model file names no subsystems; reactions are grouped by the subsystem or pathway that their identifiers have in BiGG, VMH, KEGG or MetaCyc, so a group may be only a fragment of its pathway.

reaction | equation | compartment | EC | gene rule | PMID
rxn00062: ATP phosphohydrolase (protein-secreting) | H2O + ATP => ADP + Phosphate + H+ | cytosol | 3.6.1.3, 3.6.1.5, 3.6.1.8, 3.6.1.15, 3.6.3.1, 3.6.3.2, 3.6.3.3, 3.6.3.4, 3.6.3.5, 3.6.3.6, 3.6.3.7, 3.6.3.8, 3.6.3.9, 3.6.3.10, 3.6.3.11, 3.6.3.12, 3.6.3.14, 3.6.3.15, 3.6.3.16, 3.6.3.17, 3.6.3.18, 3.6.3.19, 3.6.3.20, 3.6.3.21, 3.6.3.22, 3.6.3.23, 3.6.3.24, 3.6.3.25, 3.6.3.26, 3.6.3.27, 3.6.3.28, 3.6.3.29, 3.6.3.30, 3.6.3.31, 3.6.3.32, 3.6.3.33, 3.6.3.34, 3.6.3.35, 3.6.3.36, 3.6.3.37, 3.6.3.38, 3.6.3.39, 3.6.3.40, 3.6.3.41, 3.6.3.42, 3.6.3.43, 3.6.3.44, 3.6.3.46, 3.6.3.47, 3.6.3.48, 3.6.3.49, 3.6.3.50, 3.6.3.51, 3.6.3.52, 3.6.3.53, 3.6.4.1, 3.6.4.2, 3.6.4.3, 3.6.4.4, 3.6.4.5, 3.6.4.6, 3.6.4.7, 3.6.4.8, 3.6.4.9, 3.6.4.10, 3.6.4.11, 3.6.1.- | - | -
rxn00063: ATP pyrophosphohydrolase | H2O + ATP => PPi + AMP | cytosol | 3.6.1.8 | - | -
rxn00065: ATP pyrophosphate-lyase (cyclizing) | ATP => PPi + cAMP | cytosol | 4.6.1.1 | - | -
rxn00140: Adenosine 3',5'-phosphate 5'-nucleotidohydrolase | H2O + cAMP => AMP | cytosol | 3.1.4.17 | - | -
rxn00097: ATP:AMP phosphotransferase | ATP + AMP <=> 2 ADP | cytosol | 2.7.4.3 | - | -
rxn00131: AMP phosphoribohydrolase | H2O + AMP <=> ribose-5-phosphate + Adenine | cytosol | 3.2.2.4 | - | -
rxn00139: AMP:pyrophosphate phosphoribosyltransferase | PRPP + Adenine => PPi + AMP | cytosol | 2.4.2.7, 2.4.2.8 | - | -
rxn01138: Adenosine:orthophosphate ribosyltransferase | Phosphate + H+ + Adenosine <=> Adenine + Ribose 1-phosphate | cytosol | 2.4.2.1 | - | -
rxn01859: Deoxyadenosine:orthophosphate ribosyltransferase | Phosphate + H+ + Deoxyadenosine <=> Adenine + deoxyribose-1-phosphate | cytosol | 2.4.2.1, 2.4.2.4 | - | -
rxn01446: Deoxyguanosine:orthophosphate ribosyltransferase | Phosphate + H+ + Deoxyguanosine <=> Guanine + deoxyribose-1-phosphate | cytosol | 2.4.2.1, 2.4.2.4 | - | -
rxn00915: GMP:pyrophosphate phosphoribosyltransferase | PRPP + Guanine => PPi + GMP | cytosol | 2.4.2.7, 2.4.2.8, 2.4.2.22 | - | -
rxn00239: ATP:(d)GMP phosphotransferase | ATP + GMP <=> ADP + GDP | cytosol | 2.7.4.8 | - | -
rxn00913: Guanosine 5'-monophosphate phosphohydrolase | H2O + GMP => Phosphate + H+ + Guanosine | cytosol | 3.1.3.5, 3.1.3.5 | - | -
rxn01548: guanosine:orthophosphate ribosyltransferase | Phosphate + H+ + Guanosine <=> Guanine + Ribose 1-phosphate | cytosol | 2.4.2.1, 2.4.2.15 | - | -
rxn01225: Guanine aminohydrolase | H2O + H+ + Guanine => NH3 + XAN | cytosol | 3.5.4.3 | - | -
rxn01297: Xanthine:NAD+ oxidoreductase | H2O + NAD + HYXN <=> NADH + H+ + XAN | cytosol | 1.17.1.4, 1.1.1.204 | - | -
rxn01522: xanthine:NAD+ oxidoreductase | H2O + NAD + XAN => NADH + H+ + Urate | cytosol | 1.17.1.4, 1.1.1.204 | - | -
rxn01544: XMP:pyrophosphate phosphoribosyltransferase | PRPP + XAN => PPi + XMP | cytosol | 2.4.2.22, 2.4.2.8 | - | -
rxn00834: IMP:NAD+ oxidoreductase | H2O + NAD + IMP <=> NADH + H+ + XMP | cytosol | 1.1.1.205 | - | -
rxn00916: Xanthosine-5'-phosphate:ammonia ligase (AMP-forming) | ATP + NH3 + XMP <=> PPi + AMP + H+ + GMP | cytosol | 6.3.4.1, 6.3.5.2 | - | -
rxn00917: Xanthosine-5'-phosphate:L-glutamine amido-ligase (AMP-forming) | H2O + ATP + L-Glutamine + XMP => PPi + AMP + L-Glutamate + H+ + GMP | cytosol | 6.3.5.2 | - | -
rxn01961: Xanthosine 5'-phosphate phosphohydrolase | H2O + XMP => Phosphate + H+ + Xanthosine | cytosol | 3.1.3.5, 3.1.3.5 | - | -
rxn01649: Xanthosine:orthophosphate ribosyltransferase | Phosphate + H+ + Xanthosine <=> XAN + Ribose 1-phosphate | cytosol | 2.4.2.1 | - | -
rxn01358: inosine:orthophosphate ribosyltransferase | Phosphate + H+ + Inosine <=> HYXN + Ribose 1-phosphate | cytosol | 2.4.2.1, 2.4.2.15 | - | -
rxn00836: IMP:pyrophosphate phosphoribosyltransferase | PRPP + HYXN => PPi + IMP | cytosol | 2.4.2.8 | - | -
rxn00831: Inosine 5'-monophosphate phosphohydrolase | H2O + IMP => Phosphate + H+ + Inosine | cytosol | 3.1.3.5, 3.1.3.5 | - | -
rxn00832: IMP 1,2-hydrolase (decyclizing) | H2O + IMP <=> FAICAR | cytosol | 3.5.4.10 | - | -
rxn00838: IMP:L-aspartate ligase (GDP-forming) | GTP + L-Aspartate + IMP <=> Phosphate + GDP + 2 H+ + Adenylosuccinate | cytosol | 6.3.4.4 | - | -
rxn00800: N6-(1,2-Dicarboxyethyl)AMP AMP-lyase | Adenylosuccinate <=> AMP + Fumarate | cytosol | 4.3.2.2 | - | -
rxn03136: 1-(5'-Phosphoribosyl)-5-amino-4-(N-succinocarboxamide)-imidazole | SAICAR <=> Fumarate + AICAR | cytosol | 4.3.2.2 | - | -
rxn03137: 10-Formyltetrahydrofolate:5'-phosphoribosyl-5-amino-4- | 10-Formyltetrahydrofolate + AICAR => Tetrahydrofolate + FAICAR | cytosol | 2.1.2.3 | - | -
rxn01985: Deoxyinosine:orthophosphate ribosyltransferase | Phosphate + H+ + Deoxyinosine <=> HYXN + deoxyribose-1-phosphate | cytosol | 2.4.2.1, 2.4.2.4 | - | -
rxn00132: Adenosine 5'-monophosphate phosphohydrolase | H2O + AMP => Phosphate + H+ + Adenosine | cytosol | 3.1.3.5, 3.1.3.5 | - | -
rxn00134: ATP:adenosine 5'-phosphotransferase | ATP + Adenosine => ADP + AMP | cytosol | 2.7.1.20, 2.7.1.74 | - | -
rxn00237: ATP:nucleoside-diphosphate phosphatransferase | ATP + GDP <=> ADP + GTP | cytosol | 2.7.4.6 | - | -
rxn00238: ATP:nucleoside-diphosphate phosphatransferase | ATP + NDP <=> ADP + NTP | cytosol | 2.7.4.6 | - | -
rxn00242: Guanosine-3',5'-bis(diphosphate) 3'-pyrophosphohydrolase | H2O + Guanosine 3',5'-bis(diphosphate) => PPi + GDP | cytosol | 3.1.7.2 | - | -
rxn00301: Guanosine 5'-triphosphate pyrophosphohydrolase | H2O + GTP => PPi + GMP | cytosol | 3.6.1.8, 3.6.1.19 | - | -
rxn00303: ATP:GTP 3'-pyrophosphotransferase | ATP + GTP => AMP + Guanosine 5'-triphosphate,3'-diphosphate | cytosol | 2.7.6.5 | - | -
rxn00304: GTP:pyruvate O2-phosphotransferase | GDP + Phosphoenolpyruvate => Pyruvate + GTP | cytosol | 2.7.1.40 | - | -
rxn00307: GTP pyrophosphate-lyase (cyclizing) | GTP => PPi + cGMP | cytosol | 4.6.1.1, 4.6.1.2 | - | -
rxn00515: ATP:nucleoside-diphosphate phosphatransferase | ATP + IDP <=> ADP + ITP | cytosol | 2.7.4.6 | - | -
rxn00514: Inosine 5'-triphosphate pyrophosphohydrolase | H2O + ITP => PPi + IMP | cytosol | 3.6.1.8, 3.6.1.19 | - | -
rxn00775: ADPribose ribophosphohydrolase | H2O + ADPribose => AMP + ribose-5-phosphate | cytosol | 3.6.1.13 | - | -
rxn00790: 5-Phosphoribosylamine:pyrophosphate phosphoribosyltransferase | H2O + L-Glutamine + PRPP => PPi + L-Glutamate + 5-Phosphoribosylamine | cytosol | 2.4.2.14 | - | -
rxn02895: 5-Phospho-D-ribosylamine:glycine ligase (ADP-forming) | ATP + Glycine + 5-Phosphoribosylamine => ADP + Phosphate + H+ + GAR | cytosol | 6.3.4.13 | - | -
rxn03004: 10-Formyltetrahydrofolate:5'-phosphoribosylglycinamide | 10-Formyltetrahydrofolate + GAR => H+ + Tetrahydrofolate + N-Formyl-GAR | cytosol | 2.1.2.2 | - | -
rxn03084: 5'-Phosphoribosylformylglycinamide:L-glutamine amido-ligase | H2O + ATP + L-Glutamine + N-Formyl-GAR => ADP + Phosphate + L-Glutamate + H+ + 5'-Phosphoribosylformylglycinamidine | cytosol | 6.3.5.3 | - | -
rxn02937: 2-(Formamido)-N1-(5-phosphoribosyl)acetamidine cyclo-ligase | ATP + 5'-Phosphoribosylformylglycinamidine <=> ADP + Phosphate + H+ + AIR | cytosol | 6.3.3.1 | - | -
rxn01962: XTP pyrophosphohydrolase | H2O + XTP => PPi + XMP | cytosol | 3.6.1.19 | - | -
rxn02517: ATP:nucleoside-diphosphate phosphatransferase | ATP + dIDP <=> ADP + dITP | cytosol | 2.7.4.6 | - | -
rxn02518: 2'-Deoxyinosine-5'-triphosphate pyrophosphohydrolase | H2O + dITP => PPi + dIMP | cytosol | 3.6.1.19 | - | -
rxn02521: 2',3'-Cyclic AMP 3'-nucleotidohydrolase | H2O + 2',3'-Cyclic AMP => 3'-AMP | cytosol | 3.1.4.16 | - | -
rxn01139: 3'-Adenosine monophosphate phosphohydrolase | H2O + 3'-AMP => Phosphate + H+ + Adenosine | cytosol | 3.1.3.6 | - | -
rxn03039: 1-(5'-Phosphoribosyl)-5-amino-4-imidazolecarboxamide:pyrophosphate | PRPP + 5-Amino-4-imidazolecarboxyamide => PPi + AICAR | cytosol | 2.4.2.7 | - | -
rxn03147: 1-(5-Phosphoribosyl)-5-amino-4-carboxyimidazole:L-aspartate ligase | ATP + L-Aspartate + 5'-Phosphoribosyl-4-carboxy-5-aminoimidazole => ADP + Phosphate + 2 H+ + SAICAR | cytosol | 6.3.2.6 | - | -
rxn03483: 2',3'-Cyclic GMP 3'-nucleotidohydrolase | H2O + 2',3'-Cyclic GMP => Gp | cytosol | 3.1.4.16 | - | -
rxn01549: Guanosine 3'-phosphate phosphohydrolase | H2O + Gp => Phosphate + H+ + Guanosine | cytosol | 3.1.3.6 | - | -
rxn05115: 5-carboxyamino-1-(5-phospho-D-ribosyl)imidazole carboxymutase | 5'-Phosphoribosyl-4-carboxy-5-aminoimidazole => H+ + 5-phosphoribosyl-5-carboxyaminoimidazole | cytosol | 5.4.99.18 | - | -
rxn05233: Ribonucleotide reductase: GDP | GDP + trdrd => H2O + dGDP + trdox | cytosol | 1.17.4.1 | - | -
rxn01353: ATP:nucleoside-diphosphate phosphatransferase | ATP + dGDP <=> ADP + dGTP | cytosol | 2.7.4.6 | - | -
rxn01351: 2'-Deoxyguanosine 5'-triphosphate pyrophosphohydrolase | H2O + dGTP => PPi + dGMP | cytosol | 3.6.1.19 | - | -
rxn01445: 2'-Deoxyguanosine 5'-monophosphate phosphohydrolase | H2O + dGMP => Phosphate + H+ + Deoxyguanosine | cytosol | 3.1.3.5, 3.1.3.5 | - | -
rxn01352: dGTP triphosphohydrolase | H+ + Deoxyguanosine + Triphosphate => H2O + dGTP | cytosol | 3.1.5.1 | - | -
rxn01509: ATP:(d)GMP phosphotransferase | ATP + dGMP <=> ADP + dGDP | cytosol | 2.7.4.12, 2.7.4.8 | - | -
rxn01354: dATP:pyruvate O2-phosphotransferase | Phosphoenolpyruvate + dGDP => Pyruvate + dGTP | cytosol | 2.7.1.40 | - | -
rxn05234: Ribonucleotide reductase: GTP | GTP + trdrd => H2O + dGTP + trdox | cytosol | 1.17.4.2 | - | -
rxn00359: 3'-Phosphoadenylylsulfate nucleotidohydrolase | H2O + 3-phosphoadenylylsulfate => Adenosine 3-5-bisphosphate + Sulfate + H+ | cytosol | 3.6.1.9, 3.6.2.2 | - | -
rxn00379: ATP:sulfate adenylyltransferase | ATP + Sulfate + H+ => PPi + APS | cytosol | 2.7.7.4 | - | -
rxn00361: ATP:adenylylsulfate 3'-phosphotransferase | ATP + APS => ADP + 3-phosphoadenylylsulfate | cytosol | 2.7.1.25 | - | -